Organism: Sphingomonas jatrophae. Proteins placed by automatic annotation (unreviewed entries).

Member: glutathione gamma-glutamate hydrolase (EC 3.4.19.13); gamma-glutamyltransferase (EC 2.3.2.2). Genes: SAMN05192580_3133 (A0A1I6LR60)
  an S-substituted glutathione + H2O = an S-substituted L-cysteinylglycine + L-glutamate [RHEA:59468]
  an N-terminal (5-L-glutamyl)-[peptide] + an alpha-amino acid = 5-L-glutamyl amino acid + an N-terminal L-alpha-aminoacyl-[peptide] [RHEA:23904]
  glutathione + H2O = L-cysteinylglycine + L-glutamate [RHEA:28807]

Pathway: glutathione metabolism (sulfur metabolism) in Sphingomonas jatrophae.
